Organism: Ostreococcus lucimarinus
Source: MapMan bin assignment (Mercator4 X4, Ensembl Plants 39)

Genes assigned to this bin (1):
- OSTLU_30508 (predicted protein)

MapMan bin: Cell cycle > organelle machineries > DNA replication > DNA gyrase complex > subunit B
Identifier: 13.5.1.3.2
Parent bin: Cell cycle > organelle machineries > DNA replication > DNA gyrase complex
